Chromatin organisation > post-translational histone modification > histone acetylation > NuA4 histone acetyltransferase complex > Piccolo module > acetyltransferase component HAM
Brassica rapa, MapMan bin assignment (PLAZA 5.0)

Identifier: 12.3.1.1.1.3
Parent bin: Chromatin organisation > post-translational histone modification > histone acetylation > NuA4 histone acetyltransferase complex > Piccolo module

Genes assigned to this bin (2):
- BraA10t44822Z
- BraA09t36523Z
